Serine biosynthesis in Desulfurivibrio alkaliphilus AHT 2

Genome GCF_000092205.1 (Thermodesulfobacteriota); 4 of 4 orthologous groups present.

- SerA, Phosphoglycerate dehydrogenase (COG0111; EC 1.1.1.95): DAAHT2_RS03050 (WP_013162834.1, 528 aa)
- SerC, Phosphoserine aminotransferase (COG1932; EC 2.6.1.52): DAAHT2_RS04040 (WP_013163031.1, 361 aa)
- SerB, Phosphoserine phosphatase (COG0560; EC 3.1.3.3): DAAHT2_RS08980 (WP_049824387.1, 478 aa)
- GlyA, Glycine/serine hydroxymethyltransferase (COG0112; EC 2.1.2.1): DAAHT2_RS06555 (WP_013163505.1, 429 aa)
